Pathway: Basal transcription factors - Silene latifolia (white campion)
KEGG pathway slaf03022
Organism: Silene latifolia (white campion) (Eukaryotes > Plants > Eudicots > Pink family)
Projected from a reference pathway through KEGG orthologs, so not all of it need apply to this organism.
Only part of this genome's gene assignments is listed here.
Class: Genetic Information Processing > Transcription

Genes:
141599070: cyclin-dependent kinase 7 [K02202; EC 2.7.11.22, 2.7.11.23]
141618843: transcription initiation factor TFIID subunit 1 [K03125; EC 2.3.1.48, 2.7.11.1]
141652055: transcription initiation factor TFIID subunit 13-like [K03127]
141601739: transcription initiation factor TFIID subunit 2 [K03128]
141643924: transcription initiation factor TFIID subunit 4 [K03129]
141585942: transcription initiation factor TFIID subunit 5 [K03130]
141606584: transcription initiation factor TFIID subunit 11 [K03135]
141605224: transcription initiation factor TFIIE subunit alpha [K03136]
141646369: uncharacterized protein LOC141646369 [K03139; EC 5.6.2.-]
141610800: transcription initiation factor TFIIH subunit 1 [K03141]
141586295: transcription initiation factor TFIIH subunit 3 [K03143]
141642697: transcription initiation factor TFIIH subunit 4 [K03144]
141596155: DNA excision repair protein ERCC-3 [K10843; EC 5.6.2.4]
141657432: DNA excision repair protein ERCC-2 [K10844; EC 5.6.2.3]
141591099: general transcription and DNA repair factor IIH subunit TFB5-like [K10845]
141606091: general transcription and DNA repair factor IIH subunit TFB5-like [K10845]
